RNA processing > pre-mRNA splicing > U2-type-intron-specific major spliceosome
Physcomitrium patens, MapMan bin assignment (PLAZA 5.0)

Identifier: 16.2.1
Parent bin: RNA processing > pre-mRNA splicing
Child terms with annotated genes: RNA processing > pre-mRNA splicing > U2-type-intron-specific major spliceosome > U1 small nuclear ribonucleoprotein particle (snRNP) (20); RNA processing > pre-mRNA splicing > U2-type-intron-specific major spliceosome > U2 small nuclear ribonucleoprotein particle (snRNP) (41); RNA processing > pre-mRNA splicing > U2-type-intron-specific major spliceosome > U4/U6 small nuclear ribonucleoprotein particle (snRNP) (9); RNA processing > pre-mRNA splicing > U2-type-intron-specific major spliceosome > U5 small nuclear ribonucleoprotein particle (snRNP) (9); RNA processing > pre-mRNA splicing > U2-type-intron-specific major spliceosome > U4/U6 U5 small nuclear ribonucleoprotein particle (snRNP) (5)

RNA processing > pre-mRNA splicing > U2-type-intron-specific major spliceosome > U1 small nuclear ribonucleoprotein particle (snRNP) (20):
- LOC112274079 (uncharacterized LOC112274079)
- LOC112276445 (pre-mRNA-processing factor 39-1)
- LOC112277377 (RNA-binding motif protein 25)
- LOC112277571 (U1 snRNP-associated protein usp106)
- LOC112277924 (pre-mRNA-processing factor 39-1)
- LOC112278408 (pre-mRNA-processing factor 39-1)
- LOC112280918 (U1 small nuclear ribonucleoprotein C)
- LOC112283279 (DEAD-box ATP-dependent RNA helicase 20)
- LOC112284663 (pre-mRNA-processing protein 40C)
- LOC112284838 (U2 small nuclear ribonucleoprotein B'' 2)
- LOC112285202 (U1 small nuclear ribonucleoprotein 70 kDa)
- LOC112288768 (pre-mRNA-processing protein 40C)
- LOC112289063 (U1 small nuclear ribonucleoprotein 70 kDa)
- LOC112289505 (U1 small nuclear ribonucleoprotein C)
- LOC112292903 (uncharacterized LOC112292903)
- LOC112293561 (RNA-binding motif protein 25)
- LOC112293755 (U1 snRNP-associated protein usp106)
- LOC112295990 (pre-mRNA-processing protein 40A)
- Pp3c1_24700
- Pp3c22_21780

RNA processing > pre-mRNA splicing > U2-type-intron-specific major spliceosome > U2 small nuclear ribonucleoprotein particle (snRNP) (41):
LOC112272950, LOC112275942, LOC112275949, LOC112276228, LOC112276456, LOC112277231, LOC112277303, LOC112277437, LOC112277488, LOC112277578, LOC112279316, LOC112281443, LOC112282895, LOC112283523, LOC112283916, LOC112284837, LOC112284838, LOC112286111, LOC112286903, LOC112287211, LOC112288362, LOC112289069, LOC112289677, LOC112290061, LOC112291057,
LOC112291287, LOC112291581, LOC112291742, LOC112292547, LOC112293712, LOC112293873, LOC112294578, LOC112294758, LOC112295436, Pp3c10_3580, Pp3c10_3582, Pp3c14_168, Pp3c20_6220, Pp3c24_10090, Pp3c24_80, Pp3c4_2800

RNA processing > pre-mRNA splicing > U2-type-intron-specific major spliceosome > U4/U6 small nuclear ribonucleoprotein particle (snRNP) (9):
LOC112282559 LOC112286644 LOC112286895 LOC112290916 LOC112291118 LOC112292061 Pp3c17_18010 Pp3c17_18050 Pp3c1_37110

RNA processing > pre-mRNA splicing > U2-type-intron-specific major spliceosome > U5 small nuclear ribonucleoprotein particle (snRNP) (9):
LOC112276520, LOC112276960, LOC112278359, LOC112281989, LOC112283928, LOC112284065, LOC112285863, LOC112285974, LOC112288093

RNA processing > pre-mRNA splicing > U2-type-intron-specific major spliceosome > U4/U6 U5 small nuclear ribonucleoprotein particle (snRNP) (5):
- LOC112277899 (uncharacterized LOC112277899)
- LOC112281165 (uncharacterized LOC112281165)
- LOC112290916 (protein RDM16)
- Pp3c12_7700
- Pp3c7_10050
